FMN biosynthesis in Marinobacter manganoxydans MnI7-9

Class: Cofactor biosynthesis. Proteins placed by automatic annotation (unreviewed entries).

Sub-pathway: FMN from riboflavin (ATP route)
Step 1 of 1: riboflavin kinase (EC 2.7.1.26); FAD synthase (EC 2.7.7.2). Genes: KYE_04306 (G6YPU6)
  riboflavin + ATP = FMN + ADP + H(+) [RHEA:14357]
  FMN + ATP + H(+) = FAD + diphosphate [RHEA:17237]
